EMBL GEMs Xenorhabdus nematophila AN6 1: genome-scale metabolic model of Xenorhabdus nematophila AN6 1
Built automatically with CarveMe from the RefSeq genome (Machado et al. 2018, PMID 30192979).

The model has 2228 reactions, 1510 metabolites and 951 genes. Metabolites by compartment: cytosol 847, periplasm 369, extracellular space 294.
The model file names no subsystems; reactions are grouped by the subsystem or pathway that their identifiers have in BiGG, VMH, KEGG or MetaCyc, so a group may be only a fragment of its pathway.

Subsystems (reactions, genes):
- Exchange and demand reactions: 292, 0
- Transport, Outer Membrane Porin: 249, 9
- Transport, Inner Membrane: 241, 115
- Glycerophospholipid metabolism: 172, 18
- Cofactor and Prosthetic Group Biosynthesis: 164, 158
- Cell Envelope Biosynthesis: 129, 47
- Nucleotide Salvage Pathway: 126, 61
- Alternate Carbon Metabolism: 87, 74
- Transport: 72, 87
- Membrane Lipid Metabolism: 61, 30
- Lipopolysaccharide Biosynthesis / Recycling: 56, 44
- Inorganic Ion Transport and Metabolism: 52, 46
- Transport, extracellular: 49, 35
- Oxidative Phosphorylation: 33, 54
- Transport, Outer Membrane: 32, 22
- Arginine and proline metabolism: 30, 29
- Murein Recycling: 29, 25
- Purine and Pyrimidine Biosynthesis: 23, 23
- Tyrosine, Tryptophan, and Phenylalanine Metabolism: 21, 26
- Glycolysis / Gluconeogenesis: 19, 26
- Valine, leucine, and isoleucine metabolism: 16, 15
- Methionine Metabolism: 16, 13
- Threonine and Lysine Metabolism: 14, 18
- Histidine metabolism: 14, 16
- Reactions with no subsystem: 14, 9
- Cysteine Metabolism: 13, 28
- Murein Biosynthesis: 12, 10
- Citric Acid Cycle: 11, 16
- Glycine and Serine Metabolism: 11, 13
- Pentose phosphate pathway: 11, 10
- Pyruvate metabolism: 10, 12
- Alanine and Aspartate Metabolism: 9, 13
- Folate Metabolism: 9, 9
- 4 hydroxyphenylacetate catabolism: 8, 11
- Lysine metabolism: 8, 6
- Anaplerotic Reactions: 8, 9
- Nitrogen metabolism: 6, 2
- Glutamate metabolism: 6, 8
- Aromatic Compounds Degradation, B Ketoadipate pathway: 5, 1
- Methylglyoxal Metabolism: 5, 7
- Fatty Acid Metabolism: 5, 5
- Sulfur metabolism: 4, 3
- NAD Metabolism: 4, 3
- Aromatic Acid Breakdown: 3, 8
- Fatty Acid Degradation: 3, 3
- Nucleotides: 3, 3
- Fatty acid activation: 3, 2
- Glycine, serine, alanine, and threonine metabolism: 3, 2
- Glycerolipid metabolism: 2, 2
- Pyrimidine metabolism: 2, 1
- Fructose and mannose metabolism: 2, 2
- Glyoxylate Metabolism: 2, 1
- Tyrosine metabolism: 2, 3
- Oxidoreduction of electron transfer metabolites: 2, 14
- Biomass and maintenance functions: 2, 4
- Respiration: 2, 1
- Benzoate degradation: 1, 1
- Urea cycle and metabolism of amino groups: 1, 1
- Vitamins and Cofactor Biosynthesis: 1, 1
- Thiamine metabolism: 1, 0
- ARG transport: 1, 1
- Glycine, serine and threonine metabolism: 1, 1
- Alternate Carbon and Nitrogen source, Amines and Polyamines Metabolism: 1, 1
- Cellulose Metabolism: 1, 0
- Other Amino Acid Metabolism: 1, 2
- Phenylacetyl-CoA pathway: 1, 3
- Methane metabolism: 1, 2
- Energy Metabolism: 1, 0
- Iron uptake and metabolism: 1, 3
- Glyoxylate and dicarboxylate metabolism: 1, 1
- Calvin cycle/Pentose phosphate pathway: 1, 1
- Butanoate metabolism: 1, 1
- Terpenoid backbone biosynthesis: 1, 0
- Amino acids and related molecules: 1, 1
- Central Metabolism: 1, 2
- Carbohydrates and related molecules: 1, 0
- Starch and sucrose metabolism: 1, 0
- Nucleotide Metabolism: 1, 1
- Polyprenyl Metabolism: 1, 1
- Inositol Metabolism: 1, 1
- Other: 1, 0
- Nitrite metabolism: 1, 1
- Phenylalanine metabolism: 1, 5
- Putative Transporters: 1, 1
- Vitamin B6 metabolism: 1, 1
- Pyridoxine Metabolism: 1, 1
- Raffinose Metabolism: 1, 1
- Alternate Carbon source: 1, 1
- Pentose and glucuronate interconversions: 1, 1
- Secondary transporters: 1, 0
- Alanine, aspartate and glutamate metabolism: 1, 0
- FUM transport: 1, 2
- Phosphate and sulfur: 1, 1
- Cofactor and Prosthetic Group Metabolism: 1, 2
- ATP-driven transport: 1, 5
- Nucleotide interconversion: 1, 0
- Tryptophan metabolism: 1, 3

Biomass reaction Biomass reaction: 0.000215957 10-Formyltetrahydrofolate + 0.497466 L-Alanine + 0.000215957 S-Adenosyl-L-methionine + 0.286451 L-Arginine + 0.233442 L-Asparagine + 0.233442 L-Aspartate + 52.4155 ATP + 0.00504062 Calcium + 0.00504062 Chloride + 0.000557809 Coenzyme A + 9.68419e-05 Co2+ + 0.129292 CTP + 0.000686609 Cu2+ + 0.0886878 L-Cysteine + 0.0253397 DATP + 0.0261638 DCTP + 0.0261638 DGTP + 0.0253397 DTTP + 0.000215957 Flavin adenine dinucleotide oxidized + 0.00650293 Fe2+ + 0.00756142 Fe3+ + 0.254849 L-Glutamine + 0.254849 L-Glutamate + 0.59329 Glycine + 0.208303 GTP + 47.0666 H2O + 0.0917461 L-Histidine + 0.281354 L-Isoleucine + 0.189029 Potassium + 0.436303 L-Leucine + 0.332324 L-Lysine + 0.148832 L-Methionine + 0.00840103 Magnesium + 0.000215957 5,10-Methylenetetrahydrofolate + 0.000669178 Mn2+ + 9.68419e-05 Menaquinol 8 + 0.00177318 Nicotinamide adenine dinucleotide + 0.000432883 Nicotinamide adenine dinucleotide phosphate + 0.179414 L-Phenylalanine + 0.214074 L-Proline + 0.000215957 Pyridoxal 5'-phosphate + 0.000215957 Riboflavin + 0.208977 L-Serine + 0.004201 Sulfate + 0.000215957 5,6,7,8-Tetrahydrofolate + 0.000215957 Thiamine diphosphate + 0.245675 L-Threonine + 0.0550478 L-Tryptophan + 0.133541 L-Tyrosine + 0.0968419 Undecaprenyl-diphospho-N-acetylmuramoyl-(N-acetylglucosamine)-L-ala-D-glu-meso-2,6-diaminopimeloyl-D-ala-D-ala + 0.139553 UTP + 0.409798 L-Valine + 0.000330231 Zinc => 52.2462 ADP + 52.2462 H+ + 52.242 Phosphate + 0.749462 Diphosphate